N-acetylneuraminate metabolism in Xenopus laevis

Class: Amino-sugar metabolism. Proteins placed by automatic annotation (unreviewed entries).

Member: N-acylneuraminate cytidylyltransferase (EC 2.7.7.43). Genes: cmas.L (A0A1L8GVU4)
  an N-acylneuraminate + CTP = a CMP-N-acyl-beta-neuraminate + diphosphate [RHEA:11344]
Member: CMP-N-acetylneuraminate monooxygenase (EC 1.14.18.2). Genes: cmahp.L (A0A1L8FY84)
  CMP-N-acetyl-beta-neuraminate + 2 Fe(II)-[cytochrome b5] + O2 + 2 H(+) = CMP-N-glycoloyl-beta-neuraminate + 2 Fe(III)-[cytochrome b5] + H2O [RHEA:16145]
